allantoin degradation to ureidoglycolate II (ammonia producing)

Organism: Calotropis gigantea
Source: CgiganteaCyc enzyme list, placed on PMN pathways by enzyme name (computationally predicted pathway/genome database)

Reaction steps:
1. (S)-(+)-allantoin [out] + H+ [out] => (S)-(+)-allantoin [in] + H+ [in] (TRANS-RXN0-444; location: inner membrane (sensu Gram-negative Bacteria))
   no enzyme is linked to this step in the database
2. (S)-(+)-allantoin + H2O => H+ + allantoate (EC 3.5.2.5; ALLANTOINASE-RXN)
   enzyme: allantoinase, encoded by CAL_G002390
3. 2 H+ + allantoate + H2O => (S)-ureidoglycine + ammonium + CO2 (EC 3.5.3.9; ALLANTOATE-DEIMINASE-RXN)
   enzyme: allantoate amidohydrolase, encoded by CAL_G016599
4. (S)-ureidoglycine + H2O => (S)-ureidoglycolate + ammonium (EC 3.5.3.26; URUR-RXN)
   enzyme: (S)-ureidoglycine aminohydrolase, encoded by CAL_G009880

Genes (3): CAL_G002390, CAL_G016599, CAL_G009880

Identifier: PWY-5698
Pathway class: Allantoin Degradation
Part of: allantoin degradation to glyoxylate II
Evidence in the reference record: experimental

Summary (from the reference record of this pathway):
Many organisms that degrade (S)-(+)-allantoin do so with the concomitant production of ammonia. There are two steps in which ammonia can form during allantoin degradation, and the first of them is the conversion of allantoate to (S)-ureidoglycolate by the enzyme allantoate amidohydrolase, which occurs via the intermediate a (-)-ureidoglycine. Other organisms can perform this conversion in a single step with production of urea (see allantoin degradation to ureidoglycolate I (urea producing)).
